D-glycero-D-manno-heptose 7-phosphate biosynthesis in Hymenobacter wooponensis

Class: Carbohydrate biosynthesis. Proteins placed by automatic annotation (unreviewed entries).

Sub-pathway: D-glycero-alpha-D-manno-heptose 7-phosphate and D-glycero-beta-D-manno-heptose 7-phosphate from sedoheptulose 7-phosphate
Step 1 of 1: D-sedoheptulose-7-phosphate isomerase (EC 5.3.1.28). Genes: lpcA (EU557_24960, A0A4Z0MCG2)
  2 D-sedoheptulose 7-phosphate = D-glycero-alpha-D-manno-heptose 7-phosphate + D-glycero-beta-D-manno-heptose 7-phosphate [RHEA:27489]
